Mycobactin biosynthesis in Nocardiopsis composta

Class: Siderophore biosynthesis. Proteins placed by automatic annotation (unreviewed entries).

Other members. Genes: HDA36_001743 (A0A7W8QK07)
